L-tryptophan biosynthesis in Sedimenticola selenatireducens

Class: Amino-acid biosynthesis. Proteins placed by automatic annotation (unreviewed entries).

Sub-pathway: L-tryptophan from chorismate
Step 1 of 5: anthranilate synthase (EC 4.1.3.27). Genes: trpE (FHP88_04540, A0A557SH09)
  chorismate + L-glutamine = anthranilate + pyruvate + L-glutamate + H(+) [RHEA:21732]
Step 2 of 5: anthranilate phosphoribosyltransferase (EC 2.4.2.18). Genes: trpD (FHP88_04550, A0A558DSW2)
  N-(5-phospho-beta-D-ribosyl)anthranilate + diphosphate = 5-phospho-alpha-D-ribose 1-diphosphate + anthranilate [RHEA:11768]
Step 3 of 5: phosphoribosylanthranilate isomerase (EC 5.3.1.24). Genes: trpF (FHP88_02655, A0A557SJX8)
  N-(5-phospho-beta-D-ribosyl)anthranilate = 1-(2-carboxyphenylamino)-1-deoxy-D-ribulose 5-phosphate [RHEA:21540]
Step 4 of 5: indole-3-glycerol-phosphate synthase (EC 4.1.1.48). Genes: trpC (FHP88_04600, A0A557SH06)
  1-(2-carboxyphenylamino)-1-deoxy-D-ribulose 5-phosphate + H(+) = (1S,2R)-1-C-(indol-3-yl)glycerol 3-phosphate + CO2 + H2O [RHEA:23476]
Step 5 of 5: tryptophan synthase (EC 4.2.1.20). Genes: trpB (FHP88_02650, A0A557SKP9), trpB (FHP88_10270, A0A558DN25), trpA (FHP88_02645, A0A558DVE9)
  (1S,2R)-1-C-(indol-3-yl)glycerol 3-phosphate + L-serine = D-glyceraldehyde 3-phosphate + L-tryptophan + H2O [RHEA:10532]
